Organism: Chara braunii. Proteins placed by automatic annotation (unreviewed entries).

Other members. Genes: CBR_g17093 (A0A388KUX8), CBR_g40470 (A0A388LU53), CBR_g46434 (A0A388M0M8)

Pathway: polypeptide chain elongation (protein biosynthesis) in Chara braunii.
